Thiamine diphosphate biosynthesis in Rhodanobacter thiooxydans

Class: Cofactor biosynthesis. Proteins placed by automatic annotation (unreviewed entries).

Sub-pathway: thiamine phosphate from 4-amino-2-methyl-5-diphosphomethylpyrimidine and 4-methyl-5-(2-phosphoethyl)-thiazole
Step 1 of 1: thiamine phosphate synthase (EC 2.5.1.3). Genes: thiE (RHOFW104T7_00820, A0A154QDV4)
  4-methyl-5-(2-phosphooxyethyl)-thiazole + 4-amino-2-methyl-5-(diphosphooxymethyl)pyrimidine + H(+) = thiamine phosphate + diphosphate [RHEA:22328]
  2-[(2R,5Z)-2-carboxy-4-methylthiazol-5(2H)-ylidene]ethyl phosphate + 4-amino-2-methyl-5-(diphosphooxymethyl)pyrimidine + 2 H(+) = thiamine phosphate + CO2 + diphosphate [RHEA:47844]
  2-(2-carboxy-4-methylthiazol-5-yl)ethyl phosphate + 4-amino-2-methyl-5-(diphosphooxymethyl)pyrimidine + 2 H(+) = thiamine phosphate + CO2 + diphosphate [RHEA:47848]

Sub-pathway: thiamine diphosphate from thiamine phosphate
Step 1 of 1: thiamine-phosphate kinase (EC 2.7.4.16). Genes: thiL (RHOFW104T7_05670, A0A154QL32)
  thiamine phosphate + ATP = thiamine diphosphate + ADP [RHEA:15913]
